Organism: Chenopodium quinoa
Source: MapMan bin assignment (MapMan store resource 546)

Genes assigned to this bin (4):
aur62015934-ra, aur62019552-ra, aur62036090-ra, aur62040675-ra

MapMan bin: Protein biosynthesis > ribosome biogenesis > small ribosomal subunit (SSU) > SSU proteome > component eS8
Identifier: 17.1.3.1.10
Parent bin: Protein biosynthesis > ribosome biogenesis > small ribosomal subunit (SSU) > SSU proteome
